One subsystem of EMBL GEMs Planobispora rosea ATCC 53733, a genome-scale metabolic model of Planobispora rosea ATCC 53733: 3 reactions and 3 genes.
The model file names no subsystems; reactions are grouped by the subsystem or pathway that their identifiers have in BiGG, VMH, KEGG or MetaCyc, so a group may be only a fragment of its pathway.

reaction | equation | compartment | EC | gene rule | PMID
Glyoxalate carboligase | 2 Glyoxylate + H+ → 2-Hydroxy-3-oxopropanoate + CO2 | cytosol | 4.1.1.47 | WP_068922619.1 | -
Glycerate kinase | ATP + (R)-Glycerate → 3-Phospho-D-glycerate + ADP + H+ | cytosol | 2.7.1.31 | WP_068922620.1 | -
Glycolate dehydrogenase (NAD) | Glyoxylate + H+ + NADH → Glycolate + NAD+ | cytosol | 1.1.1.79 | WP_068925150.1 | -

Genes: WP_068922619.1, WP_068922620.1, WP_068925150.1

Subsystem: Glyoxylate Metabolism